Pathway: Mismatch repair - Hymenobacter sedentarius
KEGG pathway hyg03430
Organism: Hymenobacter sedentarius (Prokaryotes > Bacteria > Bacteroidota > Hymenobacter)
The steps and any description are KEGG's general ones. This genome's genes are matched to them by orthology.
Class: Genetic Information Processing > Replication and repair

[Genes]
- AUC43_02485: DNA mismatch repair protein MutS [K03555]
- AUC43_18245: DNA mismatch repair protein MutS [K07456]
- AUC43_19535: DNA mismatch repair protein MutL [K03572]
- AUC43_09085: helicase [K03657; EC 5.6.2.4]
- AUC43_13225: ATP-dependent DNA helicase [K03657; EC 5.6.2.4]
- AUC43_19160: hypothetical protein [K03601; EC 3.1.11.6]
- AUC43_04495: single-stranded-DNA-specific exonuclease RecJ [K07462; EC 3.1.-.-]
- AUC43_02125: single-stranded DNA-binding protein [K03111]
- AUC43_15650: hypothetical protein [K03111]
- AUC43_09720: DNA polymerase III subunit alpha [K02337; EC 2.7.7.7]
- AUC43_12705: DNA polymerase III subunit beta [K02338; EC 2.7.7.7]
- AUC43_00785: DNA polymerase III subunit gamma/tau [K02343; EC 2.7.7.7]
- AUC43_14590: DNA polymerase III subunit delta [K02340; EC 2.7.7.7]
- AUC43_06625: DNA polymerase III subunit delta [K02341; EC 2.7.7.7]
- AUC43_10595: hypothetical protein [K02342; EC 2.7.7.7]
- AUC43_14740: DNA polymerase III subunit epsilon [K02342; EC 2.7.7.7]
- AUC43_13765: DNA ligase [K01972; EC 6.5.1.2]
